Organism: Apaloderma vittatum. Proteins placed by automatic annotation (unreviewed entries).

Member: molybdopterin molybdotransferase (EC 2.10.1.1); molybdopterin adenylyltransferase (EC 2.7.7.75). Genes: N311_07390 (A0A091N148)
  adenylyl-molybdopterin + molybdate = Mo-molybdopterin + AMP + H(+) [RHEA:35047]
  molybdopterin + ATP + H(+) = adenylyl-molybdopterin + diphosphate [RHEA:31331]

Pathway: molybdopterin biosynthesis (cofactor biosynthesis) in Apaloderma vittatum.
